2339233.3 (emmamglass/ProbioticsAndWomensHealth): Lipopolysaccharide biosynthesis
Organism: Enterobacter chuandaensis
20 reactions and 25 genes.
The model file names no subsystems; reactions are grouped by the subsystem or pathway that their identifiers have in BiGG, VMH, KEGG or MetaCyc, so a group may be only a fragment of its pathway.
The model names genes by KEGG entries, such as ebg:FAI37_02395. These are probably homologs, not this organism's own genes.

1. D-Glycero-Alpha-D-Manno-Heptose 1,7-Bisphosphate 7-Phosphohydrolase, EC 3.1.3.83
   (5R)-5-[(1R)-1-hydroxy-2-(phosphonatooxy)ethyl]-1-O-phosphonato-alpha-D-lyxopyranose + H2O <=> 1-O-phosphonato-D-glycero-alpha-D-manno-heptopyranose + Phosphate  (cytosol)
   Genes: ebg:FAI37_02395

2. Udp-2,3-Diacylglucosamine Pyrophosphatase, EC 3.6.1.54
   H2O + UDP-2,3-bis(3-hydroxytetradecanoyl)glucosamine => 2 H+ + UMP + Lipid X  (cytosol)
   Genes: ebg:FAI37_01165

3. Udp-2,3-Bis(3-Hydroxytetradecanoyl)Glucosamine:2,3-Bis-(3-Hydroxytetradecanoyl)-Alpha-D-Glucosaminyl-1-Phosphate 2,3-Bis(3-Hydroxytetradecanoyl)-Glucosaminyltransferase, EC 2.4.1.182
   Lipid X + UDP-2,3-bis(3-hydroxytetradecanoyl)glucosamine <=> Lipid A disaccharide + UDP  (cytosol)
   Genes: ebg:FAI37_02485

4. Lipid-A 4'-Kinase, EC 2.7.1.130
   ATP + Lipid A disaccharide <=> ADP + H+ + Lipid IV(A)  (cytosol)
   Genes: net:Neut_2110 or ern:BFV67_07220

5. Cmp-3-Deoxy-D-Manno-Oct-2-Ulosonate:Lipid Iva 3-Deoxy-D-Manno-Oct-2-Ulosonate Transferase, EC 2.4.99.12
   Lipid IV(A) + CMP-KDO <=> KDO-lipid IV(A) + CMP + H+  (cytosol)
   Genes: hor:Hore_18890 or hhl:Halha_2401 or ebg:FAI37_06085

6. Cmp-3-Deoxy-D-Manno-Oct-2-Ulosonate:(Kdo)-Lipid Iva 3-Deoxy-D-Manno-Oct-2-Ulosonate Transferase, EC 2.4.99.13
   CMP-KDO + KDO-lipid IV(A) <=> kdo2-lipid iva + CMP + H+  (cytosol)
   Genes: hor:Hore_18890 or hhl:Halha_2401 or ebg:FAI37_06085

7. LAUROYLACYLTRAN-RXN, EC 2.3.1.-, 2.3.1.241
   kdo2-lipid iva + Dodecanoyl-ACP <=> Lauroyl-KDO2-lipid IV(A) + ACP  (cytosol)
   Genes: rox:BV494_09835 or ecln:ECNIH4_11230 or ebg:FAI37_21220

8. Endotoxin Synthesis (myristoyl transferase), EC 2.3.1.-
   kdo2-lipid a + ACP <=> Lauroyl-KDO2-lipid IV(A) + Myristoyl-ACP  (cytosol)
   Genes: btrh:F543_17070 or ebg:FAI37_15540

9. (3R)-3-Hydroxymyristoyl-[Acyl-Carrier Protein]:Udp-3-O-[(3R)-3-Hydroxymyristoyl]-Alpha-D-Glucosamine N-Acetyltransferase, EC 2.3.1.191
   UDP-2,3-bis(3-hydroxytetradecanoyl)glucosamine + ACP <=> UDP-3-O-(beta-hydroxymyristoyl)-D-glucosamine + HMA  (cytosol)
   Genes: ebg:FAI37_02500

10. LpxC deacetylase, EC 3.5.1.108
   UDP-3-O-(beta-hydroxymyristoyl)-N-acetylglucosamine + H2O <=> UDP-3-O-(beta-hydroxymyristoyl)-D-glucosamine + Acetate  (cytosol)
   Genes: bhp:BHAMNSH16_10135 or eau:DI57_14895

11. (R)-3-Hydroxytetradecanoly-[Acyl-Carrier-Protein]:Udp-N-Acetyl-Glucosamine 3-O-(3-Hydroxytetradecanoyl)Transferase, EC 2.3.1.129
   UDP-N-acetylglucosamine + H+ + HMA <=> UDP-3-O-(beta-hydroxymyristoyl)-N-acetylglucosamine + ACP  (cytosol)
   Genes: echg:FY206_04800

12. 2-Dehydro-3-deoxy-D-octonate-8-phosphate, EC 2.5.1.55, 4.1.2.16
   H2O + Phosphoenolpyruvate + D-Arabinose5-phosphate => Phosphate + 3-Deoxy-D-manno-octulosonate8-phosphate  (cytosol)
   Genes: ebg:FAI37_16325

13. 3-Deoxy-Manno-Octulosonate-8-Phosphatase, EC 3.1.3.45
   3-Deoxy-D-manno-octulosonate8-phosphate + H2O => Phosphate + KDO  (cytosol)
   Genes: ebg:FAI37_09295 or era:ERE_05920

14. CTP:3-deoxy-D-manno-octulosonate cytidylyltransferase, EC 2.7.7.38
   CTP + KDO => CMP-KDO + PPi + H+  (cytosol)
   Genes: ern:BFV67_07235

15. sedoheptulose 7-phosphate isomerase, EC 5.3.1.28
   Sedoheptulose7-phosphate <=> D-Glycero-D-manno-heptose7-phosphate  (cytosol)
   Genes: ecle:ECNIH2_05285 or adi:B5T_03502

16. D-glycero-D-manno-heptose 7-phosphate kinase, EC 2.7.1.167
   ATP + D-Glycero-D-manno-heptose7-phosphate <=> ADP + H+ + D-Glycero-D-manno-heptose1-7-bisphosphate  (cytosol)
   Genes: eclx:LI66_19350

17. D-Glycero-Beta-D-Manno-Heptose 1,7-Bisphosphate 7-Phosphohydrolase, EC 3.1.3.82
   D-Glycero-D-manno-heptose1-7-bisphosphate + H2O <=> D-Glycero-D-manno-heptose1-phosphate + Phosphate  (cytosol)
   Genes: ebg:FAI37_02395

18. D-glycero-D-manno-hepose 1-phosphate adenyltransferase, EC 2.7.7.70
   ATP + D-Glycero-D-manno-heptose1-phosphate => PPi + ADP-D-glycero-D-manno-heptose  (cytosol)
   Genes: eclx:LI66_19350

19. ADP-D-glycero-D-manno-heptose 6-epimerase, EC 5.1.3.20
   ADP-D-glycero-D-manno-heptose <=> ADP-L-glycero-D-manno-heptose  (cytosol)
   Genes: enc:ECL_00140

20. D-glycero-alpha-D-manno-heptose 7-phosphate aldose-ketose-isomerase, EC 5.3.1.28
   Sedoheptulose7-phosphate <=> (5R)-5-[(1R)-1-hydroxy-2-(phosphonatooxy)ethyl]-alpha-D-lyxopyranose  (cytosol)
   Genes: ecle:ECNIH2_05285 or adi:B5T_03502

Genes: bhp:BHAMNSH16_10135, eau:DI57_14895, hor:Hore_18890, hhl:Halha_2401, ebg:FAI37_06085, ern:BFV67_07235, rox:BV494_09835, ecln:ECNIH4_11230, ebg:FAI37_21220, ebg:FAI37_02500, ebg:FAI37_02485, net:Neut_2110, ern:BFV67_07220, enc:ECL_00140, ebg:FAI37_02395, ebg:FAI37_01165, echg:FY206_04800, ebg:FAI37_09295, era:ERE_05920, btrh:F543_17070, ebg:FAI37_15540, ebg:FAI37_16325, ecle:ECNIH2_05285, adi:B5T_03502, eclx:LI66_19350